L-cysteine biosynthesis in Branchiibius hedensis

Class: Amino-acid biosynthesis. Proteins placed by automatic annotation (unreviewed entries).

Sub-pathway: L-cysteine from L-serine
Step 2 of 2: cysteine synthase (EC 2.5.1.47); cystathionine beta-synthase (EC 4.2.1.22). Genes: SAMN04489750_2443 (A0A2Y8ZT85)
  O-acetyl-L-serine + hydrogen sulfide = L-cysteine + acetate [RHEA:14829]
  L-homocysteine + L-serine = L,L-cystathionine + H2O [RHEA:10112]
